Organism: Thermotoga neapolitana DSM 4359. Proteins placed by automatic annotation (unreviewed entries).

Sub-pathway: S-adenosylmethioninamine from S-adenosyl-L-methionine
Step 1 of 1: adenosylmethionine decarboxylase (EC 4.1.1.50). Genes: speH (CTN_0002, B9KAY2)
  S-adenosyl-L-methionine + H(+) = S-adenosyl 3-(methylsulfanyl)propylamine + CO2 [RHEA:15981]

Pathway: S-adenosylmethioninamine biosynthesis (amine and polyamine biosynthesis) in Thermotoga neapolitana DSM 4359.
